Histidine biosynthesis in Limosilactobacillus reuteri sub reuteri DSM 20016

Genome GCF_000016825.1 (Bacilli); 1 of 11 orthologous groups present.

- PrsA, Phosphoribosylpyrophosphate synthetase (COG0462; EC 2.7.6.1): LREU_RS01135 (WP_003667197.1, 329 aa), LREU_RS03300 (WP_003668302.1, 324 aa)
  D-ribose 5-phosphate + ATP = 5-phospho-alpha-D-ribose 1-diphosphate + AMP + H(+)
Not found in this genome: HisG (COG0040), HisI2 (COG0140), HisI1 (COG0139), HisA (COG0106), HisF (COG0107), HisH (COG0118), HisB2 (COG0131), HisB1/GmhB (COG0241), HIS2 (COG1387), HisD (COG0141)
